L-cysteine biosynthesis in Bradyrhizobium oligotrophicum S58

Class: Amino-acid biosynthesis. Proteins placed by automatic annotation (unreviewed entries).

Sub-pathway: L-cysteine from L-serine
Step 1 of 2: serine O-acetyltransferase (EC 2.3.1.30). Genes: S58_46770 (M4ZA02), S58_23140 (M4ZQ27), S58_54370 (M4ZY87)
  L-serine + acetyl-CoA = O-acetyl-L-serine + CoA [RHEA:24560]
Step 2 of 2: cysteine synthase (EC 2.5.1.47). Genes: S58_40120 (M4Z8L3)
  O-acetyl-L-serine + hydrogen sulfide = L-cysteine + acetate [RHEA:14829]
